Pathway: D-Amino acid metabolism - Thermococcus pacificus
KEGG pathway tpaf00470
Organism: Thermococcus pacificus (Prokaryotes > Archaea > Methanobacteriota > Thermococcus)
Derived from the reference map by orthology, which does not show that the pathway is active here.
Class: Metabolism > Metabolism of other amino acids

## Reactions
  L-Aspartate <=> D-Aspartate (R00491, EC 5.1.1.13). Catalysed by aspartate racemase: A3L08_07765.
  D-Glutamine => D-Glutamate. D-Glutamine + H2O <=> D-Glutamate + Ammonia (R01579, EC 3.5.1.2). Catalysed by phosphoribosylformylglycinamidine synthase subunit PurQ / glutaminase: A3L08_03270.
